AMP biosynthesis via salvage pathway in Proteiniclasticum ruminis

Class: Purine metabolism. Proteins placed by automatic annotation (unreviewed entries).

Sub-pathway: AMP from ADP
Step 1 of 1: adenylate kinase (EC 2.7.4.3). Genes: adk (SAMN04488695_10825, A0A1I5D304), adk (SAMN04488695_10981, A0A1I5DJ64)
  AMP + ATP = 2 ADP [RHEA:12973]

Sub-pathway: AMP from adenine
Step 1 of 1: adenine phosphoribosyltransferase (EC 2.4.2.7). Genes: apt (SAMN04488695_101640, A0A1I4YJP6)
  AMP + diphosphate = 5-phospho-alpha-D-ribose 1-diphosphate + adenine [RHEA:16609]
